Pathway: Riboflavin metabolism - Methylotuvimicrobium alcaliphilum
KEGG pathway mah00740
Organism: Methylotuvimicrobium alcaliphilum (Prokaryotes > Bacteria > other Gammaproteobacteria > Methylotuvimicrobium)
The steps and any description are KEGG's general ones. This genome's genes are matched to them by orthology.
Class: Metabolism > Metabolism of cofactors and vitamins

Riboflavin biosynthesis, plants and bacteria, GTP => riboflavin/FMN/FAD (module M00125, partly present):
Step 1: GTP => 2,5-Diamino-6-(5-phospho-D-ribosylamino)pyrimidin-4(3H)-one. GTP + 4 H2O <=> Formate + 2,5-Diamino-6-(5-phospho-D-ribosylamino)pyrimidin-4(3H)-one + 2 Orthophosphate (R00425, EC 3.5.4.25). Catalysed by GTP cyclohydrolase II: MEALZ_3560, MEALZ_0717; 3,4-dihydroxy 2-butanone 4-phosphate synthase / GTP cyclohydrolase II: ribAB (MEALZ_2917).
Step 2: 2,5-Diamino-6-(5-phospho-D-ribosylamino)pyrimidin-4(3H)-one => 5-Amino-6-(5'-phosphoribosylamino)uracil. 2,5-Diamino-6-(5-phospho-D-ribosylamino)pyrimidin-4(3H)-one + H2O <=> 5-Amino-6-(5'-phosphoribosylamino)uracil + Ammonia (R03459, EC 3.5.4.26). Catalysed by diaminohydroxyphosphoribosylaminopyrimidine deaminase / 5-amino-6-(5-phosphoribosylamino)uracil reductase: ribD (MEALZ_2919).
Step 3: 5-Amino-6-(5'-phosphoribosylamino)uracil => 5-Amino-6-(5'-phospho-D-ribitylamino)uracil. 5-Amino-6-(5'-phospho-D-ribitylamino)uracil + NADP+ <=> 5-Amino-6-(5'-phosphoribosylamino)uracil + NADPH + H+ (R03458, EC 1.1.1.193). Catalysed by diaminohydroxyphosphoribosylaminopyrimidine deaminase / 5-amino-6-(5-phosphoribosylamino)uracil reductase: ribD.
Step 4: 5-Amino-6-(5'-phospho-D-ribitylamino)uracil => 5-Amino-6-(1-D-ribitylamino)uracil. Reaction R07280. No gene is listed for this step.
Step 5: New starting compound: D-Ribulose 5-phosphate => L-3,4-Dihydroxybutan-2-one 4-phosphate. D-Ribulose 5-phosphate <=> L-3,4-Dihydroxybutan-2-one 4-phosphate + Formate (R07281, EC 4.1.99.12). Catalysed by 3,4-dihydroxy 2-butanone 4-phosphate synthase / GTP cyclohydrolase II: ribAB.
Step 6: 5-Amino-6-(1-D-ribitylamino)uracil + L-3,4-Dihydroxybutan-2-one 4-phosphate => 6,7-Dimethyl-8-(D-ribityl)lumazine. 5-Amino-6-(1-D-ribitylamino)uracil + L-3,4-Dihydroxybutan-2-one 4-phosphate <=> 6,7-Dimethyl-8-(D-ribityl)lumazine + 2 H2O + Orthophosphate (R04457, EC 2.5.1.78). Catalysed by 6,7-dimethyl-8-ribityllumazine synthase: ribH (MEALZ_2916).
Step 7: 6,7-Dimethyl-8-(D-ribityl)lumazine => Riboflavin. 2 6,7-Dimethyl-8-(D-ribityl)lumazine <=> Riboflavin + 5-Amino-6-(1-D-ribitylamino)uracil (R00066, EC 2.5.1.9). Catalysed by riboflavin synthase: ribC (MEALZ_2918).
Step 8: Riboflavin => FMN. ATP + Riboflavin <=> ADP + FMN (R00549, EC 2.7.1.26). Catalysed by riboflavin kinase / FMN adenylyltransferase: ribF (MEALZ_3584).
Step 9: FMN => FAD. ATP + FMN <=> Diphosphate + FAD (R00161, EC 2.7.7.2). Catalysed by riboflavin kinase / FMN adenylyltransferase: ribF.

Further reactions:
* Reduced FMN => Dimethylbenzimidazole. Reduced FMN + Oxygen <=> Dimethylbenzimidazole + D-Erythrose 4-phosphate + H2O (R09083, EC 1.13.11.79). Catalysed by 5,6-dimethylbenzimidazole synthase: bluB (MEALZ_0954).
* Dimethylallyl phosphate + Reduced FMN => Prenylated FMNH2. Dimethylallyl phosphate + Reduced FMN <=> Prenylated FMNH2 + Orthophosphate (R11225, EC 2.5.1.129). Catalysed by flavin prenyltransferase: ubiX (MEALZ_0591).
* Dimethylallyl diphosphate => Dimethylallyl phosphate. Dimethylallyl diphosphate + H2O <=> Dimethylallyl phosphate + Orthophosphate (R12896, EC 3.6.1.-). Catalysed by ADP-ribose diphosphatase: nudF (MEALZ_1895).

Compounds on the reference map, across all species:
FAD; GTP; FMN; D-Ribulose 5-phosphate; Dimethylallyl diphosphate; Riboflavin; Ribitol; Reduced riboflavin; 5-Amino-6-(5'-phosphoribosylamino)uracil; 2,5-Diamino-6-(5-phospho-D-ribosylamino)pyrimidin-4(3H)-one; FADH2; Prenol; Lumichrome; Reduced FMN; Dimethylbenzimidazole; 6,7-Dimethyl-8-(D-ribityl)lumazine; 5-Amino-6-(5'-phospho-D-ribitylamino)uracil; 5-Amino-6-(1-D-ribitylamino)uracil; 7-Hydroxy-6-methyl-8-ribityllumazine; L-3,4-Dihydroxybutan-2-one 4-phosphate; 2-Amino-5-formylamino-6-(5-phospho-D-ribosylamino)pyrimidin-4(3H)-one; 2,5-Diamino-6-(5-phospho-D-ribitylamino)pyrimidin-4(3H)-one; Dimethylallyl phosphate; Prenylated FMNH2

Related pathways:
* Pentose phosphate pathway; Pentose and glucuronate interconversions; Purine metabolism; Porphyrin metabolism; Terpenoid backbone biosynthesis
